Phenazine biosynthesis - Pollutimonas sp. M17
KEGG pathway poll00405
Organism: Pollutimonas sp. M17 (Prokaryotes > Bacteria > Betaproteobacteria > Pollutimonas)
The steps and any description are KEGG's general ones. This genome's genes are matched to them by orthology.
Class: Metabolism > Biosynthesis of other secondary metabolites

## Reactions
5-Methylphenazine-1-carboxylate => Pyocyanine. 5-Methylphenazine-1-carboxylate + NADH + Oxygen <=> Pyocyanine + NAD+ + CO2 + H2O (R11346, EC 1.14.13.218). Catalysed by 5-methylphenazine-1-carboxylate 1-monooxygenase: OEG81_08045.
Chorismate => Anthranilate. Chorismate + L-Glutamine <=> Anthranilate + Pyruvate + L-Glutamate (R00986, EC 4.1.3.27). Catalysed by anthranilate synthase component I: trpE (OEG81_01870); anthranilate synthase component II: OEG81_01865.
Phenazine-1-carboxylate => 1-Hydroxyphenazine. Phenazine-1-carboxylate + NADH + Oxygen + H+ <=> 1-Hydroxyphenazine + NAD+ + CO2 + H2O (R11578, EC 1.14.13.218). Catalysed by 5-methylphenazine-1-carboxylate 1-monooxygenase: OEG81_08045.
